# Secondary metabolism > phenolics > flavonoid biosynthesis > aurones > aureusidin synthase

Organism: Lactuca sativa
Source: MapMan bin assignment (PLAZA 5.0)

Genes assigned to this bin (17):
Lsat_1_v5_gn_0_46281 Lsat_1_v5_gn_0_6400 Lsat_1_v5_gn_0_6520 Lsat_1_v5_gn_2_43561 Lsat_1_v5_gn_4_54301 Lsat_1_v5_gn_4_54680 Lsat_1_v5_gn_4_54780 Lsat_1_v5_gn_5_119940 Lsat_1_v5_gn_7_100741 Lsat_1_v5_gn_7_100781 Lsat_1_v5_gn_7_101100 Lsat_1_v5_gn_8_99761 Lsat_1_v5_gn_9_102021 Lsat_1_v5_gn_9_102161 Lsat_1_v5_gn_9_102220 Lsat_1_v5_gn_9_102320 Lsat_1_v5_gn_9_1560

Identifier: 9.2.2.8.1
Parent bin: Secondary metabolism > phenolics > flavonoid biosynthesis > aurones
